Cell Envelope Biosynthesis in Haematomicrobium sanguinis DSM 21259
Subsystem of EMBL GEMs Haematomicrobium sanguinis DSM 21259, a genome-scale metabolic model of Haematomicrobium sanguinis DSM 21259. It holds 101 reactions and 32 genes.
The model file names no subsystems; reactions are grouped by the subsystem or pathway that their identifiers have in BiGG, VMH, KEGG or MetaCyc, so a group may be only a fragment of its pathway.

reaction | equation | compartment | EC | gene rule | PMID
3OAR40: 3-oxoacyl-[acyl-carrier-protein] reductase (n-C4:0) | Acetoacetyl-ACP + H+ + Nicotinamide adenine dinucleotide phosphate - reduced <=> (3R)-3-Hydroxyacyl-[acyl-carrier protein] + Nicotinamide adenine dinucleotide phosphate | cytosol | 1.1.1.100 | WP_026529686.1 or WP_026530695.1 | -
3HAD40: 3-hydroxyacyl-[acyl-carrier-protein] dehydratase (n-C4:0) | (3R)-3-Hydroxyacyl-[acyl-carrier protein] => But-2-enoyl-[acyl-carrier protein] + H2O | cytosol | 4.2.1.58 | - | -
EAR40x: Enoyl-[acyl-carrier-protein] reductase (NADH) (n-C4:0) | But-2-enoyl-[acyl-carrier protein] + H+ + Nicotinamide adenine dinucleotide - reduced => Butyryl-ACP (n-C4:0ACP) + Nicotinamide adenine dinucleotide | cytosol | 2.3.1.- | - | -
3OAS60: 3-oxoacyl-[acyl-carrier-protein] synthase (n-C6:0) | Butyryl-ACP (n-C4:0ACP) + H+ + Malonyl-[acyl-carrier protein] => 3-Oxohexanoyl-[acyl-carrier protein] + Acyl carrier protein + CO2 | cytosol | 2.3.1.86 | WP_026530824.1 | -
3OAR60: 3-oxoacyl-[acyl-carrier-protein] reductase (n-C6:0) | 3-Oxohexanoyl-[acyl-carrier protein] + H+ + Nicotinamide adenine dinucleotide phosphate - reduced <=> (R)-3-Hydroxyhexanoyl-[acyl-carrier protein] + Nicotinamide adenine dinucleotide phosphate | cytosol | 2.3.1.86 | WP_026529686.1 or WP_026530695.1 | -
3HAD60: 3-hydroxyacyl-[acyl-carrier-protein] dehydratase (n-C6:0) | (R)-3-Hydroxyhexanoyl-[acyl-carrier protein] => H2O + Trans-Hex-2-enoyl-[acyl-carrier protein] | cytosol | 4.2.1.59 | - | -
EAR60x: Enoyl-[acyl-carrier-protein] reductase (NADH) (n-C6:0) | H+ + Nicotinamide adenine dinucleotide - reduced + Trans-Hex-2-enoyl-[acyl-carrier protein] => Hexanoyl-ACP (n-C6:0ACP) + Nicotinamide adenine dinucleotide | cytosol | 2.3.1.- | - | -
3OAS80: 3-oxoacyl-[acyl-carrier-protein] synthase (n-C8:0) | H+ + Hexanoyl-ACP (n-C6:0ACP) + Malonyl-[acyl-carrier protein] => 3-Oxooctanoyl-[acyl-carrier protein] + Acyl carrier protein + CO2 | cytosol | 2.3.1.86 | WP_026530824.1 | -
3OAR80: 3-oxoacyl-[acyl-carrier-protein] reductase (n-C8:0) | 3-Oxooctanoyl-[acyl-carrier protein] + H+ + Nicotinamide adenine dinucleotide phosphate - reduced <=> (R)-3-Hydroxyoctanoyl-[acyl-carrier protein] + Nicotinamide adenine dinucleotide phosphate | cytosol | 2.3.1.86 | WP_026529686.1 or WP_026530695.1 | -
AACPS1: Acyl-[acyl-carrier-protein] synthetase (n-C14:0) | Acyl carrier protein + ATP + Tetradecanoate (n-C14:0) => AMP + Myristoyl-ACP (n-C14:0ACP) + Diphosphate | cytosol | 6.2.1.20 | WP_026529797.1 | -
3OAS160: 3-oxoacyl-[acyl-carrier-protein] synthase (n-C16:0) | H+ + Malonyl-[acyl-carrier protein] + Myristoyl-ACP (n-C14:0ACP) => 3-Oxohexadecanoyl-[acyl-carrier protein] + Acyl carrier protein + CO2 | cytosol | 2.3.1.86 | WP_026530824.1 | -
3OAR160: 3-oxoacyl-[acyl-carrier-protein] reductase (n-C16:0) | 3-Oxohexadecanoyl-[acyl-carrier protein] + H+ + Nicotinamide adenine dinucleotide phosphate - reduced <=> R-3-hydroxypalmitoyl-[acyl-carrier protein] + Nicotinamide adenine dinucleotide phosphate | cytosol | 2.3.1.86 | WP_026529686.1 or WP_026530695.1 | -
3HAD160: 3-hydroxyacyl-[acyl-carrier-protein] dehydratase (n-C16:0) | R-3-hydroxypalmitoyl-[acyl-carrier protein] => H2O + Trans-Hexadec-2-enoyl-[acyl-carrier protein] | cytosol | 4.2.1.59 | - | -
EAR160y: Enoyl-[acyl-carrier-protein] reductase (NADPH) (n-C16:0) | H+ + Nicotinamide adenine dinucleotide phosphate - reduced + Trans-Hexadec-2-enoyl-[acyl-carrier protein] => Nicotinamide adenine dinucleotide phosphate + Palmitoyl-ACP (n-C16:0ACP) | cytosol | 1.3.1.10 | - | -
3OAS180: 3-oxoacyl-[acyl-carrier-protein] synthase (n-C18:0) | H+ + Malonyl-[acyl-carrier protein] + Palmitoyl-ACP (n-C16:0ACP) => 3-Oxooctadecanoyl-[acyl-carrier protein] + Acyl carrier protein + CO2 | cytosol | 2.3.1.41 | WP_026530824.1 | -
3OAR180: 3-oxoacyl-[acyl-carrier-protein] reductase (n-C18:0) | 3-Oxooctadecanoyl-[acyl-carrier protein] + H+ + Nicotinamide adenine dinucleotide phosphate - reduced <=> (R)-3-Hydroxyoctadecanoyl-[acyl-carrier protein] + Nicotinamide adenine dinucleotide phosphate | cytosol | 1.1.1.100 | WP_026529686.1 or WP_026530695.1 | -
3HAD180: 3-hydroxyacyl-[acyl-carrier-protein] dehydratase (n-C18:0) | (R)-3-Hydroxyoctadecanoyl-[acyl-carrier protein] => H2O + Trans-octadec-2-enoyl-[acyl-carrier protein] | cytosol | 4.2.1.61 | - | -
EAR180x: Enoyl-[acyl-carrier-protein] reductase (NADH) (n-C18:0) | H+ + Nicotinamide adenine dinucleotide - reduced + Trans-octadec-2-enoyl-[acyl-carrier protein] => Nicotinamide adenine dinucleotide + Octadecanoyl-ACP (n-C18:0ACP) | cytosol | 1.3.1.9 | - | -
AACPS2: Acyl-[acyl-carrier-protein] synthetase  (n-C14:1) | Acyl carrier protein + ATP + Tetradecenoate (n-C14:1) => AMP + Diphosphate + Cis-tetradec-7-enoyl-[acyl-carrier protein] (n-C14:1) | cytosol | 6.2.1.20 | WP_026529797.1 | -
3OAS161: 3-oxoacyl-[acyl-carrier-protein] synthase (n-C16:1) | H+ + Malonyl-[acyl-carrier protein] + Cis-tetradec-7-enoyl-[acyl-carrier protein] (n-C14:1) => 3-oxo-cis-palm-9-eoyl-[acyl-carrier protein] + Acyl carrier protein + CO2 | cytosol | 2.3.1.41 | WP_026530824.1 | -
3OAR161: 3-oxoacyl-[acyl-carrier-protein] reductase (n-C16:1) | 3-oxo-cis-palm-9-eoyl-[acyl-carrier protein] + H+ + Nicotinamide adenine dinucleotide phosphate - reduced => (R)-3-hydroxy-cis-palm-9-eoyl-[acyl-carrier protein] + Nicotinamide adenine dinucleotide phosphate | cytosol | 1.1.1.100 | WP_026529686.1 or WP_026530695.1 | -
3HAD161: 3-hydroxyacyl-[acyl-carrier-protein] dehydratase (n-C16:1) | (R)-3-hydroxy-cis-palm-9-eoyl-[acyl-carrier protein] => H2O + Trans-3-cis-9-palmitoleoyl-[acyl-carrier protein] | cytosol | 4.2.1.61 | - | -
EAR161x: Enoyl-[acyl-carrier-protein] reductase (NADH) (n-C16:1) | H+ + Nicotinamide adenine dinucleotide - reduced + Trans-3-cis-9-palmitoleoyl-[acyl-carrier protein] => Cis-hexadec-9-enoyl-[acyl-carrier protein] (n-C16:1) + Nicotinamide adenine dinucleotide | cytosol | 1.3.1.9 | - | -
3OAS181: 3-oxoacyl-[acyl-carrier-protein] synthase (n-C18:1) | H+ + Cis-hexadec-9-enoyl-[acyl-carrier protein] (n-C16:1) + Malonyl-[acyl-carrier protein] => 3-oxo-cis-vacc-11-enoyl-[acyl-carrier protein] + Acyl carrier protein + CO2 | cytosol | 2.3.1.179 | WP_026530824.1 | -
3OAR181: 3-oxoacyl-[acyl-carrier-protein] reductase (n-C18:1) | 3-oxo-cis-vacc-11-enoyl-[acyl-carrier protein] + H+ + Nicotinamide adenine dinucleotide phosphate - reduced => (R)-3-hydroxy-cis-vacc-11-enoyl-[acyl-carrier protein] + Nicotinamide adenine dinucleotide phosphate | cytosol | 1.1.1.100 | WP_026529686.1 or WP_026530695.1 | -
3HAD181: 3-hydroxyacyl-[acyl-carrier-protein] dehydratase (n-C18:1) | (R)-3-hydroxy-cis-vacc-11-enoyl-[acyl-carrier protein] => H2O + Trans-3-cis-11-vacceoyl-[acyl-carrier protein] | cytosol | 4.2.1.61 | - | -
EAR181x: Enoyl-[acyl-carrier-protein] reductase (NADH) (n-C18:1) | H+ + Nicotinamide adenine dinucleotide - reduced + Trans-3-cis-11-vacceoyl-[acyl-carrier protein] => Nicotinamide adenine dinucleotide + Cis-octadec-11-enoyl-[acyl-carrier protein] (n-C18:1) | cytosol | 1.3.1.9 | - | -
AACPS3: Acyl-[acyl-carrier-protein] synthetase  (n-C16:0) | Acyl carrier protein + ATP + Hexadecanoate (n-C16:0) => AMP + Palmitoyl-ACP (n-C16:0ACP) + Diphosphate | cytosol | 6.2.1.20 | WP_026529797.1 | -
AACPS4: Acyl-[acyl-carrier-protein] synthetase  (n-C16:1) | Acyl carrier protein + ATP + Hexadecenoate (n-C16:1) => AMP + Cis-hexadec-9-enoyl-[acyl-carrier protein] (n-C16:1) + Diphosphate | cytosol | - | WP_026529797.1 | -
AACPS5: Acyl-[acyl-carrier-protein] synthetase  (n-C18:1) | Acyl carrier protein + ATP + Octadecenoate (n-C18:1) => AMP + Cis-octadec-11-enoyl-[acyl-carrier protein] (n-C18:1) + Diphosphate | cytosol | - | WP_026529797.1 | -
AACPS6: Acyl-[acyl-carrier-protein] synthetase  (n-C18:0) | Acyl carrier protein + ATP + Octadecanoate (n-C18:0) => AMP + Octadecanoyl-ACP (n-C18:0ACP) + Diphosphate | cytosol | 6.2.1.20 | WP_026529797.1 | -
AACPS7: Acyl-[acyl-carrier-protein] synthetase  (n-C12:0) | Acyl carrier protein + ATP + Dodecanoate (n-C12:0) => AMP + Dodecanoyl-ACP (n-C12:0ACP) + Diphosphate | cytosol | 6.2.1. | WP_026529797.1 | -
3OAS140: 3-oxoacyl-[acyl-carrier-protein] synthase (n-C14:0) | Dodecanoyl-ACP (n-C12:0ACP) + H+ + Malonyl-[acyl-carrier protein] => 3-Oxotetradecanoyl-[acyl-carrier protein] + Acyl carrier protein + CO2 | cytosol | 2.3.1.86 | WP_026530824.1 | -
3OAR140: 3-oxoacyl-[acyl-carrier-protein] reductase (n-C14:0) | 3-Oxotetradecanoyl-[acyl-carrier protein] + H+ + Nicotinamide adenine dinucleotide phosphate - reduced <=> (R)-3-Hydroxytetradecanoyl-[acyl-carrier protein] + Nicotinamide adenine dinucleotide phosphate | cytosol | 2.3.1.86 | WP_026529686.1 or WP_026530695.1 | -
AACPS8: Acyl-[acyl-carrier-protein] synthetase  (n-C10:0) | Acyl carrier protein + ATP + Decanoate (n-C10:0) => AMP + Decanoyl-ACP (n-C10:0ACP) + Diphosphate | cytosol | 6.2.1.20 | WP_026529797.1 | -
3OAS120: 3-oxoacyl-[acyl-carrier-protein] synthase (n-C12:0) | Decanoyl-ACP (n-C10:0ACP) + H+ + Malonyl-[acyl-carrier protein] => 3-Oxododecanoyl-[acyl-carrier protein] + Acyl carrier protein + CO2 | cytosol | 2.3.1.86 | WP_026530824.1 | -
3OAR120: 3-oxoacyl-[acyl-carrier-protein] reductase (n-C12:0) | 3-Oxododecanoyl-[acyl-carrier protein] + H+ + Nicotinamide adenine dinucleotide phosphate - reduced <=> (R)-3-Hydroxydodecanoyl-[acyl-carrier protein] + Nicotinamide adenine dinucleotide phosphate | cytosol | 2.3.1.86 | WP_026529686.1 or WP_026530695.1 | -
AACPS9: Acyl-[acyl-carrier-protein] synthetase  (n-C8:0) | Acyl carrier protein + ATP + Octanoate (n-C8:0) => AMP + Octanoyl-ACP (n-C8:0ACP) + Diphosphate | cytosol | 6.2.1. | WP_026529797.1 | -
3OAS100: 3-oxoacyl-[acyl-carrier-protein] synthase (n-C10:0) | H+ + Malonyl-[acyl-carrier protein] + Octanoyl-ACP (n-C8:0ACP) => 3-Oxodecanoyl-[acyl-carrier protein] + Acyl carrier protein + CO2 | cytosol | 2.3.1.86 | WP_026530824.1 | -
3OAR100: 3-oxoacyl-[acyl-carrier-protein] reductase (n-C10:0) | 3-Oxodecanoyl-[acyl-carrier protein] + H+ + Nicotinamide adenine dinucleotide phosphate - reduced <=> (R)-3-Hydroxydecanoyl-[acyl-carrier protein] + Nicotinamide adenine dinucleotide phosphate | cytosol | 2.3.1.86 | WP_026529686.1 or WP_026530695.1 | -
3HAD100: 3-hydroxyacyl-[acyl-carrier-protein] dehydratase (n-C10:0) | (R)-3-Hydroxydecanoyl-[acyl-carrier protein] => H2O + Trans-Dec-2-enoyl-[acyl-carrier protein] | cytosol | 4.2.1.59 | - | -
T2DECAI: Trans-2-decenoyl-ACP isomerase | Trans-Dec-2-enoyl-[acyl-carrier protein] <=> Cis-dec-3-enoyl-[acyl-carrier protein] (n-C10:1) | cytosol | - | - | -
3OAS121: 3-oxoacyl-[acyl-carrier-protein] synthase (n-C12:1) | Cis-dec-3-enoyl-[acyl-carrier protein] (n-C10:1) + H+ + Malonyl-[acyl-carrier protein] => 3-oxo-cis-dodec-5-enoyl-[acyl-carrier protein] + Acyl carrier protein + CO2 | cytosol | 2.3.1.41 | WP_026530824.1 | -
3OAR121: 3-oxoacyl-[acyl-carrier-protein] reductase (n-C12:1) | 3-oxo-cis-dodec-5-enoyl-[acyl-carrier protein] + H+ + Nicotinamide adenine dinucleotide phosphate - reduced => (R)-3-hydroxy-cis-dodec-5-enoyl-[acyl-carrier protein] + Nicotinamide adenine dinucleotide phosphate | cytosol | 1.1.1.100 | WP_026529686.1 or WP_026530695.1 | -
3HAD121: 3-hydroxyacyl-[acyl-carrier-protein] dehydratase (n-C12:1) | (R)-3-hydroxy-cis-dodec-5-enoyl-[acyl-carrier protein] => H2O + Trans-3-cis-5-dodecenoyl-[acyl-carrier protein] | cytosol | 4.2.1.61 | - | -
EAR121x: Enoyl-[acyl-carrier-protein] reductase (NADH) (n-C12:1) | H+ + Nicotinamide adenine dinucleotide - reduced + Trans-3-cis-5-dodecenoyl-[acyl-carrier protein] => Cis-dodec-5-enoyl-[acyl-carrier protein] (n-C12:1) + Nicotinamide adenine dinucleotide | cytosol | 1.3.1.9 | - | -
3OAS141: 3-oxoacyl-[acyl-carrier-protein] synthase (n-C14:1) | Cis-dodec-5-enoyl-[acyl-carrier protein] (n-C12:1) + H+ + Malonyl-[acyl-carrier protein] => 3-oxo-cis-myristol-7-eoyl-[acyl-carrier protein] + Acyl carrier protein + CO2 | cytosol | 2.3.1.41 | WP_026530824.1 | -
3OAR141: 3-oxoacyl-[acyl-carrier-protein] reductase (n-C14:1) | 3-oxo-cis-myristol-7-eoyl-[acyl-carrier protein] + H+ + Nicotinamide adenine dinucleotide phosphate - reduced => (R)-3-hydroxy-cis-myristol-7-eoyl-[acyl-carrier protein] + Nicotinamide adenine dinucleotide phosphate | cytosol | 1.1.1.100 | WP_026529686.1 or WP_026530695.1 | -
3HAD141: 3-hydroxyacyl-[acyl-carrier-protein] dehydratase (n-C14:1) | (R)-3-hydroxy-cis-myristol-7-eoyl-[acyl-carrier protein] => H2O + Trans-3-cis-7-myristoleoyl-[acyl-carrier protein] | cytosol | 4.2.1.61 | - | -
EAR141y: Enoyl-[acyl-carrier-protein] reductase (NADPH) (n-C14:1) | H+ + Nicotinamide adenine dinucleotide phosphate - reduced + Trans-3-cis-7-myristoleoyl-[acyl-carrier protein] => Nicotinamide adenine dinucleotide phosphate + Cis-tetradec-7-enoyl-[acyl-carrier protein] (n-C14:1) | cytosol | 1.3.1.10 | - | -
ALAALAr: D-alanine-D-alanine ligase (reversible) | 2 D-Alanine + ATP <=> ADP + D-Alanyl-D-alanine + H+ + Phosphate | cytosol | 6.3.2.4 | WP_084157258.1 | -
UGMDDS: UDP-N-acetylmuramoyl-L-alanyl-D-glutamyl-meso-2,6-diaminopimeloyl-D-alanyl-D-alanine synthetase | D-Alanyl-D-alanine + ATP + UDP-N-acetylmuramoyl-L-alanyl-D-gamma-glutamyl-meso-2,6-diaminopimelate => ADP + H+ + Phosphate + UDP-N-acetylmuramoyl-L-alanyl-D-glutamyl-meso-2,6-diaminopimeloyl-D-alanyl-D-alanine | cytosol | 6.3.2.10 | WP_026529590.1 | -
PAPPT3: Phospho-N-acetylmuramoyl-pentapeptide-transferase (meso-2,6-diaminopimelate) | Undecaprenyl phosphate + UDP-N-acetylmuramoyl-L-alanyl-D-glutamyl-meso-2,6-diaminopimeloyl-D-alanyl-D-alanine => Undecaprenyl-diphospho-N-acetylmuramoyl-L-alanyl-D-glutamyl-meso-2,6-diaminopimeloyl-D-alanyl-D-alanine + UMP | cytosol | 2.7.8.13 | WP_026529589.1 | -
UAGPT3: UDP-N-acetylglucosamine-N-acetylmuramyl-(pentapeptide)pyrophosphoryl-undecaprenol N-acetylglucosamine transferase | UDP-N-acetyl-D-glucosamine + Undecaprenyl-diphospho-N-acetylmuramoyl-L-alanyl-D-glutamyl-meso-2,6-diaminopimeloyl-D-alanyl-D-alanine => H+ + Undecaprenyl-diphospho-N-acetylmuramoyl-(N-acetylglucosamine)-L-ala-D-glu-meso-2,6-diaminopimeloyl-D-ala-D-ala + UDP | cytosol | 2.4.1.227 | WP_026529587.1 | -
FACOAL100t2pp: Fatty-acid-CoA ligase (decanoate transport via vectoral Co-A coupling) | ATP [cytosol] + Coenzyme A [cytosol] + Decanoate (n-C10:0) [periplasm] + H+ [periplasm] => AMP [cytosol] + Decanoyl-CoA (n-C10:0CoA) [cytosol] + H+ [cytosol] + Diphosphate [cytosol] | several | - | WP_026529797.1 or WP_051619657.1 | -
FACOAE100: Fatty-acid-CoA thioesterase (decanoate) | Decanoyl-CoA (n-C10:0CoA) + H2O => Coenzyme A + Decanoate (n-C10:0) + H+ | cytosol | 3.1.2.2 | WP_026530783.1 | -
FACOAL120t2pp: Fatty-acid-CoA ligase (dodecanoate transport via vectoral Co-A coupling) | ATP [cytosol] + Coenzyme A [cytosol] + Dodecanoate (n-C12:0) [periplasm] + H+ [periplasm] => AMP [cytosol] + Dodecanoyl-CoA (n-C12:0CoA) [cytosol] + H+ [cytosol] + Diphosphate [cytosol] | several | - | WP_026529797.1 or WP_051619657.1 | -
FACOAE120: Fatty-acid-CoA thioesterase (dodecanoate) | Dodecanoyl-CoA (n-C12:0CoA) + H2O => Coenzyme A + Dodecanoate (n-C12:0) + H+ | cytosol | 3.1.2.2 | WP_026530783.1 | -
FACOAL140t2pp: Fatty-acid-CoA ligase (tetradecanoate transport via vectoral Co-A coupling) | ATP [cytosol] + Coenzyme A [cytosol] + H+ [periplasm] + Tetradecanoate (n-C14:0) [periplasm] => AMP [cytosol] + H+ [cytosol] + Diphosphate [cytosol] + Tetradecanoyl-CoA (n-C14:0CoA) [cytosol] | several | - | WP_026529797.1 or WP_051619657.1 | -
FACOAE140: Fatty-acid-CoA thioesterase (tetradecanoate) | H2O + Tetradecanoyl-CoA (n-C14:0CoA) => Coenzyme A + H+ + Tetradecanoate (n-C14:0) | cytosol | 3.1.2.2 | WP_026530783.1 | -
FACOAL141t2pp: Fatty-acid-CoA ligase (tetradecenoate transport via vectoral Co-A coupling) | ATP [cytosol] + Coenzyme A [cytosol] + H+ [periplasm] + Tetradecenoate (n-C14:1) [periplasm] => AMP [cytosol] + H+ [cytosol] + Diphosphate [cytosol] + Tetradecenoyl-CoA (n-C14:1CoA) [cytosol] | several | - | WP_026529797.1 or WP_051619657.1 | -
FACOAE141: Fatty-acid-CoA thioesterase (tetradecenoate) | H2O + Tetradecenoyl-CoA (n-C14:1CoA) => Coenzyme A + H+ + Tetradecenoate (n-C14:1) | cytosol | - | WP_026530783.1 | -
FACOAL160t2pp: Fatty-acid-CoA ligase (hexadecanoate transport via vectoral Co-A coupling) | ATP [cytosol] + Coenzyme A [cytosol] + H+ [periplasm] + Hexadecanoate (n-C16:0) [periplasm] => AMP [cytosol] + H+ [cytosol] + Palmitoyl-CoA (n-C16:0CoA) [cytosol] + Diphosphate [cytosol] | several | - | WP_026529797.1 or WP_051619657.1 | -
FACOAE160: Fatty-acid-CoA thioesterase (hexadecanoate) | H2O + Palmitoyl-CoA (n-C16:0CoA) => Coenzyme A + H+ + Hexadecanoate (n-C16:0) | cytosol | 3.1.2.22 | WP_026530783.1 | -
FACOAL161t2pp: Fatty-acid-CoA ligase (hexadecenoate transport via vectoral Co-A coupling) | ATP [cytosol] + Coenzyme A [cytosol] + H+ [periplasm] + Hexadecenoate (n-C16:1) [periplasm] => AMP [cytosol] + H+ [cytosol] + Hexadecenoyl-CoA (n-C16:1CoA) [cytosol] + Diphosphate [cytosol] | several | - | WP_026529797.1 or WP_051619657.1 | -
FACOAE161: Fatty-acid-CoA thioesterase (hexadecenoate) | H2O + Hexadecenoyl-CoA (n-C16:1CoA) => Coenzyme A + H+ + Hexadecenoate (n-C16:1) | cytosol | - | WP_026530783.1 | -
FACOAL180t2pp: Fatty-acid-CoA ligase (octadecanoate transport via vectoral Co-A coupling) | ATP [cytosol] + Coenzyme A [cytosol] + H+ [periplasm] + Octadecanoate (n-C18:0) [periplasm] => AMP [cytosol] + H+ [cytosol] + Diphosphate [cytosol] + Stearoyl-CoA (n-C18:0CoA) [cytosol] | several | - | WP_026529797.1 or WP_051619657.1 | -
FACOAE180: Fatty-acid-CoA thioesterase (octadecanoate) | H2O + Stearoyl-CoA (n-C18:0CoA) => Coenzyme A + H+ + Octadecanoate (n-C18:0) | cytosol | 3.1.2.2 | WP_026530783.1 | -
FACOAL181t2pp: Fatty-acid-CoA ligase (octadecenoate transport via vectoral Co-A coupling) | ATP [cytosol] + Coenzyme A [cytosol] + H+ [periplasm] + Octadecenoate (n-C18:1) [periplasm] => AMP [cytosol] + H+ [cytosol] + Octadecenoyl-CoA (n-C18:1CoA) [cytosol] + Diphosphate [cytosol] | several | - | WP_026529797.1 or WP_051619657.1 | -
FACOAE181: Fatty-acid-CoA thioesterase (octadecenoate) | H2O + Octadecenoyl-CoA (n-C18:1CoA) => Coenzyme A + H+ + Octadecenoate (n-C18:1) | cytosol | - | WP_026530783.1 | -
FACOAL60t2pp: Fatty-acid-CoA ligase (hexanoate transport via vectoral Co-A coupling) | ATP [cytosol] + Coenzyme A [cytosol] + H+ [periplasm] + Hexanoate (n-C6:0) [periplasm] => AMP [cytosol] + H+ [cytosol] + Hexanoyl-CoA (n-C6:0CoA) [cytosol] + Diphosphate [cytosol] | several | - | WP_026529797.1 or WP_051619657.1 | -
FACOAE60: Fatty-acid-CoA thioesterase (hexanoate) | H2O + Hexanoyl-CoA (n-C6:0CoA) => Coenzyme A + H+ + Hexanoate (n-C6:0) | cytosol | - | WP_026530783.1 | -
FACOAL80t2pp: Fatty-acid-CoA ligase (octanoate transport via vectoral Co-A coupling) | ATP [cytosol] + Coenzyme A [cytosol] + H+ [periplasm] + Octanoate (n-C8:0) [periplasm] => AMP [cytosol] + H+ [cytosol] + Octanoyl-CoA (n-C8:0CoA) [cytosol] + Diphosphate [cytosol] | several | - | WP_026529797.1 or WP_051619657.1 | -
FACOAE80: Fatty-acid-CoA thioesterase (octanoate) | H2O + Octanoyl-CoA (n-C8:0CoA) => Coenzyme A + H+ + Octanoate (n-C8:0) | cytosol | - | WP_026530783.1 | -
G1PACT: Glucosamine-1-phosphate N-acetyltransferase | Acetyl-CoA + D-Glucosamine 1-phosphate => N-Acetyl-D-glucosamine 1-phosphate + Coenzyme A + H+ | cytosol | 2.3.1.157 | WP_084157056.1 | -
UAGDP: UDP-N-acetylglucosamine diphosphorylase | N-Acetyl-D-glucosamine 1-phosphate + H+ + UTP => Diphosphate + UDP-N-acetyl-D-glucosamine | cytosol | 2.7.7.23 | WP_084157056.1 | -
UAGCVT: UDP-N-acetylglucosamine 1-carboxyvinyltransferase | Phosphoenolpyruvate + UDP-N-acetyl-D-glucosamine => Phosphate + UDP-N-acetyl-3-O-(1-carboxyvinyl)-D-glucosamine | cytosol | 2.5.1.7 | WP_026530873.1 or WP_026530921.1 | -
UAPGR: UDP-N-acetylenolpyruvoylglucosamine reductase | H+ + Nicotinamide adenine dinucleotide phosphate - reduced + UDP-N-acetyl-3-O-(1-carboxyvinyl)-D-glucosamine => Nicotinamide adenine dinucleotide phosphate + UDP-N-acetylmuramate | cytosol | 1.3.1.98 | WP_026529373.1 | -
UAMAS: UDP-N-acetylmuramoyl-L-alanine synthetase | L-Alanine + ATP + UDP-N-acetylmuramate => ADP + H+ + Phosphate + UDP-N-acetylmuramoyl-L-alanine | cytosol | 6.3.2.8 | WP_051619707.1 | -
UAMAGS: UDP-N-acetylmuramoyl-L-alanyl-D-glutamate synthetase | ATP + D-Glutamate + UDP-N-acetylmuramoyl-L-alanine => ADP + H+ + Phosphate + UDP-N-acetylmuramoyl-L-alanyl-D-glutamate | cytosol | 6.3.2.9 | WP_026529588.1 | -
UAAGDS: UDP-N-acetylmuramoyl-L-alanyl-D-glutamyl-meso-2,6-diaminopimelate synthetase | Meso-2,6-Diaminoheptanedioate + ATP + UDP-N-acetylmuramoyl-L-alanyl-D-glutamate => ADP + H+ + Phosphate + UDP-N-acetylmuramoyl-L-alanyl-D-gamma-glutamyl-meso-2,6-diaminopimelate | cytosol | 6.3.2.13 | WP_026529591.1 or WP_026530399.1 | -
G1PCTYT: Alpha-D-glucose cytidylyltransferase | CTP + D-Glucose 1-phosphate + H+ <=> Diphosphate + CDP-glucose | cytosol | 2.7.7.33 | - | -
CDPGLC46DH: CDP glucose 4 6 dehydratase | CDP-glucose => H2O + CDP-4-dehydro-6-deoxy-D-glucose | cytosol | 4.2.1.45 | - | -
CDP4D6DGLCRx: CDP 4 dehydro 6 deoxyglucose reductase | H+ + Nicotinamide adenine dinucleotide - reduced + CDP-4-dehydro-6-deoxy-D-glucose => H2O + Nicotinamide adenine dinucleotide + CDP-4-dehydro-3-6-dideoxy-D-glucose | cytosol | - | - | -
CDPABEQS: CDP abequose synthase | H+ + Nicotinamide adenine dinucleotide - reduced + CDP-4-dehydro-3-6-dideoxy-D-glucose => Nicotinamide adenine dinucleotide + CDP-abequose | cytosol | - | - | -
UDCPAT: Abequosyl transferase | CDP-abequose + Undecaprenyl diphosphate galactose-rhamnose-mannose => CDP + H+ + Undecaprenyl diphosphate galactose-rhamnose-mannose-abequose | cytosol | - | - | -
OACT: O-antigen Acetyl-Transferase | Acetyl-CoA + Undecaprenyl diphosphate galactose-rhamnose-mannose-abequose => Coenzyme A + Undecaprenyl diphosphate galactose-rhamnose-mannose-abequose-acetyl | cytosol | - | - | -
G1PTT: Glucose-1-phosphate thymidylyltransferase | DTTP + D-Glucose 1-phosphate + H+ => DTDPglucose + Diphosphate | cytosol | 2.7.7.24 | WP_026530355.1 or WP_026530362.1 | -
TDPGDH: DTDPglucose 4,6-dehydratase | DTDPglucose => DTDP-4-dehydro-6-deoxy-D-glucose + H2O | cytosol | 4.2.1.46 | WP_026530356.1 or WP_026530364.1 or WP_051620218.1 | -
TDPDRE: DTDP-4-dehydrorhamnose 3,5-epimerase | DTDP-4-dehydro-6-deoxy-D-glucose => DTDP-4-dehydro-6-deoxy-L-mannose | cytosol | 5.1.3.13 | - | -
GALUi: UTP-glucose-1-phosphate uridylyltransferase (irreversible) | D-Glucose 1-phosphate + H+ + UTP => Diphosphate + UDPglucose | cytosol | 2.7.7.9 | WP_026531008.1 | -
UDPGD: UDPglucose 6-dehydrogenase | H2O + 2 Nicotinamide adenine dinucleotide + UDPglucose => 3 H+ + 2 Nicotinamide adenine dinucleotide - reduced + UDP-D-glucuronate | cytosol | 1.1.1.22 | WP_026530879.1 | -
GF6PTA: Glutamine-fructose-6-phosphate transaminase | D-Fructose 6-phosphate + L-Glutamine => D-Glucosamine 6-phosphate + L-Glutamate | cytosol | 2.6.1.16 | WP_026530966.1 | -
PGAMT: Phosphoglucosamine mutase | D-Glucosamine 1-phosphate <=> D-Glucosamine 6-phosphate | cytosol | 5.4.2.10 | - | -
GLUR: Glutamate racemase | D-Glutamate <=> L-Glutamate | cytosol | 5.1.1.3 | WP_035745842.1 | -
MAN1PT2: Mannose-1-phosphate guanylyltransferase (GDP) | GDP + H+ + D-Mannose 1-phosphate => GDP-D-mannose + Phosphate | cytosol | 2.7.7.22 | WP_084157009.1 | -
UDCPMT: Mannosyl transferase | GDP-D-mannose + Undecaprenyl diphosphate galactose-rhamnose => GDP + H+ + Undecaprenyl diphosphate galactose-rhamnose-mannose | cytosol | - | - | -
MI1PP: Myo-inositol 1-phosphatase | H2O + 1D-myo-Inositol 1-phosphate => Myo-Inositol + Phosphate | cytosol | 3.1.3.25 | WP_084157021.1 | -
UDCPDP: Undecaprenyl-diphosphatase | H2O + Undecaprenyl diphosphate => H+ + Phosphate + Undecaprenyl phosphate | cytosol | - | WP_026530689.1 or WP_051619917.1 or WP_051619925.1 | -
UDCPGT: Undecaprenol-phosphate galactosephosphotransferase | 2 H+ + Undecaprenyl phosphate + UDPgalactose => UMP + Undecaprenyl diphosphate galactose | cytosol | - | - | -
UDCPRT: Rhamnosyl transferase | DTDP-L-rhamnose + Undecaprenyl diphosphate galactose => DTDP + H+ + Undecaprenyl diphosphate galactose-rhamnose | cytosol | - | - | -

Genes: WP_026529686.1, WP_026530695.1, WP_026530824.1, WP_026529797.1, WP_084157258.1, WP_026530783.1, WP_051619657.1, WP_084157056.1, WP_026530355.1, WP_026530362.1, WP_026531008.1, WP_026530966.1, WP_035745842.1, WP_084157009.1, WP_084157021.1, WP_026529589.1, WP_026530356.1, WP_026530364.1, WP_051620218.1, WP_026529591.1, WP_026530399.1, WP_026530873.1, WP_026530921.1, WP_026529587.1, WP_026529588.1, WP_051619707.1, WP_026529373.1, WP_026530689.1, WP_051619917.1, WP_051619925.1, WP_026530879.1, WP_026529590.1